Prephenate biosynthesis in Rivihabitans pingtungensis

Class: Metabolic intermediate biosynthesis. Proteins placed by automatic annotation (unreviewed entries).

Sub-pathway: prephenate from chorismate
Step 1 of 1: chorismate mutase (EC 5.4.99.5); prephenate dehydratase (EC 4.2.1.51). Genes: DFR34_10128 (A0A318KW50)
  chorismate = prephenate [RHEA:13897]
  prephenate + H(+) = 3-phenylpyruvate + CO2 + H2O [RHEA:21648]
